Pathway: Riboflavin metabolism - Halomonas beimenensis
KEGG pathway hbe00740
Organism: Halomonas beimenensis (Prokaryotes > Bacteria > other Gammaproteobacteria > Halomonas)
Projected from a reference pathway through KEGG orthologs, so not all of it need apply to this organism.
Class: Metabolism > Metabolism of cofactors and vitamins

Riboflavin biosynthesis, plants and bacteria, GTP => riboflavin/FMN/FAD (module M00125, complete in this genome):
(1) GTP => 2,5-Diamino-6-(5-phospho-D-ribosylamino)pyrimidin-4(3H)-one. GTP + 4 H2O <=> Formate + 2,5-Diamino-6-(5-phospho-D-ribosylamino)pyrimidin-4(3H)-one + 2 Orthophosphate (R00425, EC 3.5.4.25). Catalysed by GTP cyclohydrolase II: ribA (BEI_0058); 3,4-dihydroxy 2-butanone 4-phosphate synthase / GTP cyclohydrolase II: ribBA (BEI_2854).
(2) 2,5-Diamino-6-(5-phospho-D-ribosylamino)pyrimidin-4(3H)-one => 5-Amino-6-(5'-phosphoribosylamino)uracil. 2,5-Diamino-6-(5-phospho-D-ribosylamino)pyrimidin-4(3H)-one + H2O <=> 5-Amino-6-(5'-phosphoribosylamino)uracil + Ammonia (R03459, EC 3.5.4.26). Catalysed by diaminohydroxyphosphoribosylaminopyrimidine deaminase / 5-amino-6-(5-phosphoribosylamino)uracil reductase: ribD (BEI_2856).
(3) 5-Amino-6-(5'-phosphoribosylamino)uracil => 5-Amino-6-(5'-phospho-D-ribitylamino)uracil. 5-Amino-6-(5'-phospho-D-ribitylamino)uracil + NADP+ <=> 5-Amino-6-(5'-phosphoribosylamino)uracil + NADPH + H+ (R03458, EC 1.1.1.193). Catalysed by diaminohydroxyphosphoribosylaminopyrimidine deaminase / 5-amino-6-(5-phosphoribosylamino)uracil reductase: ribD.
(4) 5-Amino-6-(5'-phospho-D-ribitylamino)uracil => 5-Amino-6-(1-D-ribitylamino)uracil. 5-Amino-6-(5'-phospho-D-ribitylamino)uracil + H2O <=> 5-Amino-6-(1-D-ribitylamino)uracil + Orthophosphate (R07280, EC 3.1.3.104). Catalysed by FMN hydrolase / 5-amino-6-(5-phospho-D-ribitylamino)uracil phosphatase: yigB (BEI_0140).
(5) New starting compound: D-Ribulose 5-phosphate => L-3,4-Dihydroxybutan-2-one 4-phosphate. D-Ribulose 5-phosphate <=> L-3,4-Dihydroxybutan-2-one 4-phosphate + Formate (R07281, EC 4.1.99.12). Catalysed by 3,4-dihydroxy 2-butanone 4-phosphate synthase / GTP cyclohydrolase II: ribBA.
(6) 5-Amino-6-(1-D-ribitylamino)uracil + L-3,4-Dihydroxybutan-2-one 4-phosphate => 6,7-Dimethyl-8-(D-ribityl)lumazine. 5-Amino-6-(1-D-ribitylamino)uracil + L-3,4-Dihydroxybutan-2-one 4-phosphate <=> 6,7-Dimethyl-8-(D-ribityl)lumazine + 2 H2O + Orthophosphate (R04457, EC 2.5.1.78). Catalysed by 6,7-dimethyl-8-ribityllumazine synthase: ribH (BEI_2853).
(7) 6,7-Dimethyl-8-(D-ribityl)lumazine => Riboflavin. 2 6,7-Dimethyl-8-(D-ribityl)lumazine <=> Riboflavin + 5-Amino-6-(1-D-ribitylamino)uracil (R00066, EC 2.5.1.9). Catalysed by riboflavin synthase: ribE (BEI_2027).
(8) Riboflavin => FMN. ATP + Riboflavin <=> ADP + FMN (R00549, EC 2.7.1.26). Catalysed by riboflavin kinase / FMN adenylyltransferase: ribF (BEI_3339).
(9) FMN => FAD. ATP + FMN <=> Diphosphate + FAD (R00161, EC 2.7.7.2). Catalysed by riboflavin kinase / FMN adenylyltransferase: ribF.

Further reactions:
  FMN => Riboflavin. FMN + H2O <=> Riboflavin + Orthophosphate (R00548, EC 3.1.3.102). Catalysed by FMN hydrolase / 5-amino-6-(5-phospho-D-ribitylamino)uracil phosphatase: yigB.
  Dimethylallyl phosphate + Reduced FMN => Prenylated FMNH2. Dimethylallyl phosphate + Reduced FMN <=> Prenylated FMNH2 + Orthophosphate (R11225, EC 2.5.1.129). Catalysed by flavin prenyltransferase: ubiX (BEI_2213).
  Dimethylallyl diphosphate => Dimethylallyl phosphate. Dimethylallyl diphosphate + H2O <=> Dimethylallyl phosphate + Orthophosphate (R12896, EC 3.6.1.-). Catalysed by ADP-ribose diphosphatase: nudF (BEI_2807).
  Prenol => Dimethylallyl phosphate. Prenol + ATP <=> Dimethylallyl phosphate + ADP (R12897, EC 2.7.1.-). Catalysed by hydroxyethylthiazole kinase: thiM (BEI_3560).

Modules complete in this genome:
  Riboflavin biosynthesis, plants and bacteria, GTP => riboflavin/FMN/FAD (M00125)
